Organism: Parazoarcus communis TSPY31, genome GCF_003111645.1 (Betaproteobacteria); 7 of 7 orthologous groups of one pathway present.

- SsuD, Pyrimidine monooxygenase RutA (COG2141; EC 1.14.99.46): CEW83_RS03780 (WP_108948149.1, 376 aa), CEW83_RS07865 (WP_108948846.1, 340 aa), CEW83_RS11045 (WP_199915098.1, 188 aa)
  (1) uracil + FMNH2 + NADH + O2 = (Z)-3-ureidoacrylate + FMN + NAD(+) + H2O + H(+). (2) thymine + FMNH2 + NADH + O2 = (Z)-2-methylureidoacrylate + FMN + NAD(+) + H2O + H(+)
- PncA, Ureidoacrylate amidohydrolase (COG1335; EC 3.5.1.110): CEW83_RS06225 (WP_108948570.1, 180 aa)
  (1) (Z)-3-ureidoacrylate + H2O + H(+) = (Z)-3-aminoacrylate + NH4(+) + CO2. (2) (Z)-2-methylureidoacrylate + H2O + H(+) = (Z)-2-methylaminoacrylate + NH4(+) + CO2
- RidA, Enamine deaminase RidA (COG0251; EC 3.5.99.10): CEW83_RS03880 (WP_108948165.1, 131 aa), CEW83_RS12565 (WP_108949650.1, 126 aa), CEW83_RS15890 (WP_234418862.1, 344 aa), CEW83_RS20090 (WP_108950944.1, 117 aa)
  (1) 2-iminobutanoate + H2O = 2-oxobutanoate + NH4(+). (2) 2-iminopropanoate + H2O = pyruvate + NH4(+)
- NfnB, Malonic semialdehyde reductase (COG0778; EC 1.1.1.298): CEW83_RS03790 (WP_108948151.1, 197 aa), CEW83_RS12080 (WP_108949564.1, 221 aa), CEW83_RS12285 (WP_108949601.1, 209 aa), CEW83_RS19200 (WP_108950790.1, 273 aa)
  3-hydroxypropanoate + NADP(+) = 3-oxopropanoate + NADPH + H(+)
- YdfG, 3-hydroxy acid dehydrogenase (COG4221; 1.1.1.298;EC 1.1.1.381): CEW83_RS02030 (WP_108947858.1, 244 aa)
  3-hydroxypropanoate + NADP(+) = 3-oxopropanoate + NADPH + H(+); L-allo-threonine + NADP(+) = aminoacetone + CO2 + NADPH
- RutF, NADH-flavin reductase (COG1853; EC 1.5.1.42): CEW83_RS03670 (WP_234418978.1, 166 aa), CEW83_RS03785 (WP_108948150.1, 185 aa), CEW83_RS03820 (WP_108951186.1, 174 aa), CEW83_RS16725 (WP_199915148.1, 184 aa), CEW83_RS17770 (WP_108950539.1, 165 aa)
  FMNH2 + NAD(+) = FMN + NADH + 2 H(+)
- UraA, Xanthine/uracil permease (COG2233): CEW83_RS07070 (WP_108948723.1, 466 aa), CEW83_RS20040 (WP_108950934.1, 415 aa)

Pathway or system: Pyrimidine degradation.
